Organism: Rivihabitans pingtungensis. Proteins placed by automatic annotation (unreviewed entries).

Member: enoyl-[acyl-carrier-protein] reductase (NADH) (EC 1.3.1.9). Genes: DFR34_12043 (A0A318KUT1), DFR34_104107 (A0A318KUU6)
  a 2,3-saturated acyl-[ACP] + NAD(+) = a (2E)-enoyl-[ACP] + NADH + H(+) [RHEA:10240]
Member: beta-ketoacyl-[acyl-carrier-protein] synthase III (EC 2.3.1.180). Genes: fabH (DFR34_102164, A0A318KTX4)
  malonyl-[ACP] + acetyl-CoA + H(+) = 3-oxobutanoyl-[ACP] + CO2 + CoA [RHEA:12080]
Member: 3-oxoacyl-[acyl-carrier-protein] reductase (EC 1.1.1.100). Genes: DFR34_102166 (A0A318L085)
  a (3R)-hydroxyacyl-[ACP] + NADP(+) = a 3-oxoacyl-[ACP] + NADPH + H(+) [RHEA:17397]
Member: beta-ketoacyl-[acyl-carrier-protein] synthase I (EC 2.3.1.41); beta-ketoacyl-[acyl-carrier-protein] synthase II (EC 2.3.1.179). Genes: DFR34_102168 (A0A318KWS2)
  a fatty acyl-[ACP] + malonyl-[ACP] + H(+) = a 3-oxoacyl-[ACP] + holo-[ACP] + CO2 [RHEA:22836]
  (9Z)-hexadecenoyl-[ACP] + malonyl-[ACP] + H(+) = 3-oxo-(11Z)-octadecenoyl-[ACP] + holo-[ACP] + CO2 [RHEA:55040]
Other members. Genes: DFR34_11266 (A0A318L9K5), acpP (DFR34_102167, A0A318LI34)

Pathway: fatty acid biosynthesis (lipid metabolism) in Rivihabitans pingtungensis.
